Agmatine biosynthesis in Parashewanella spongiae

Class: Amine and polyamine biosynthesis. Proteins placed by automatic annotation (unreviewed entries).

Sub-pathway: agmatine from L-arginine
Step 1 of 1: arginine decarboxylase (EC 4.1.1.19). Genes: speA (D5R81_01750, A0A3A6UN68)
  L-arginine + H(+) = agmatine + CO2 [RHEA:17641]
